# Protein homeostasis > ubiquitin-proteasome system > ubiquitin-fold protein deconjugation > ubiquitin deconjugation > UBP deubiquitinase activities > deubiquitinase (UBP27)

Organism: Brassica rapa
Source: MapMan bin assignment (PLAZA 5.0)

Genes assigned to this bin (1):
- BraA08t34318Z

Identifier: 19.2.3.1.1.12
Parent bin: Protein homeostasis > ubiquitin-proteasome system > ubiquitin-fold protein deconjugation > ubiquitin deconjugation > UBP deubiquitinase activities
